Pathway: Biosynthesis of unsaturated fatty acids - Burkholderia orbicola
KEGG pathway bcm01040
Organism: Burkholderia orbicola (Prokaryotes > Bacteria > Betaproteobacteria > Burkholderia)
Genes are placed on KEGG's reference pathway by orthology. The organism may not use every step.
Class: Metabolism > Lipid metabolism

[Reactions]
Palmitoyl-CoA => Hexadecanoic acid. Palmitoyl-CoA + H2O <=> CoA + Hexadecanoic acid (R01274, EC 3.1.2.2, 3.1.2.-). Catalysed by acyl-CoA thioesterase I: Bcenmc03_1942; acyl-CoA thioesterase: Bcenmc03_2742.
Stearoyl-CoA => Oleoyl-CoA. Stearoyl-CoA + 2 Ferrocytochrome b5 + Oxygen + 2 H+ <=> Oleoyl-CoA + 2 Ferricytochrome b5 + 2 H2O (R02222, EC 1.14.19.1). Catalysed by stearoyl-CoA desaturase (Delta-9 desaturase): Bcenmc03_1709, Bcenmc03_2532, Bcenmc03_4419.
Palmitoyl-CoA => Palmitoleoyl-CoA. Palmitoyl-CoA + 2 Ferrocytochrome b5 + Oxygen + 2 H+ <=> Palmitoleoyl-CoA + 2 Ferricytochrome b5 + 2 H2O (R12173, EC 1.14.19.1). Catalysed by stearoyl-CoA desaturase (Delta-9 desaturase): Bcenmc03_1709, Bcenmc03_2532, Bcenmc03_4419.
